A KEGG organism pathway
Organism: Streptomyces cyaneogriseus (Prokaryotes > Bacteria > Actinomycetota > Streptomyces)
The steps and any description are KEGG's general ones. This genome's genes are matched to them by orthology.

## Reaction sequence 1 (genes listed for only part of it)
Step 1: L-Glutamate => 4-Aminobutanoate. Reaction R00261. No gene is listed for this step.
Step 2: 4-Aminobutanoate <=> Succinate semialdehyde. 4-Aminobutanoate + 2-Oxoglutarate <=> Succinate semialdehyde + L-Glutamate (R01648, EC 2.6.1.19). Catalysed by 4-aminobutyrate aminotransferase: TU94_27150; 4-aminobutyrate aminotransferase / (S)-3-amino-2-methylpropionate transaminase / 5-aminovalerate transaminase: TU94_23945.
Step 3: Succinate semialdehyde => Succinate. Succinate semialdehyde + NAD+ + H2O <=> Succinate + NADH + H+ (R00713, EC 1.2.1.16). Catalysed by succinate-semialdehyde dehydrogenase / glutarate-semialdehyde dehydrogenase: gabD2 (TU94_19865), TU94_04750. Alternatively: Succinate semialdehyde + NADP+ + H2O <=> Succinate + NADPH + H+ (R00714, EC 1.2.1.16, 1.2.1.79). Catalysed by succinate-semialdehyde dehydrogenase / glutarate-semialdehyde dehydrogenase: gabD2, TU94_04750.

## Further reactions
  Acetyl-CoA <=> Acetoacetyl-CoA. 2 Acetyl-CoA <=> CoA + Acetoacetyl-CoA (R00238, EC 2.3.1.9). Catalysed by acetyl-CoA C-acetyltransferase: TU94_13490, TU94_18920, TU94_28885, TU94_22695.
  Acetoacetate <=> (R)-3-Hydroxybutanoate. (R)-3-Hydroxybutanoate + NAD+ <=> Acetoacetate + NADH + H+ (R01361, EC 1.1.1.30). Catalysed by 3-hydroxybutyrate dehydrogenase: TU94_03815.
  Acetoacetate <=> Acetoacetyl-CoA. Succinyl-CoA + Acetoacetate <=> Succinate + Acetoacetyl-CoA (R00410, EC 2.8.3.5). Catalysed by 3-oxoacid CoA-transferase subunit A: TU94_25165, TU94_28765; 3-oxoacid CoA-transferase subunit B: TU94_25160, TU94_28760.
  Acetoacetate => Acetoacetyl-CoA. ATP + Acetoacetate + CoA <=> AMP + Diphosphate + Acetoacetyl-CoA (R01357, EC 6.2.1.16). Catalysed by acetoacetyl-CoA synthetase: TU94_05715.
  Succinate <=> Fumarate. Quinone + Succinate <=> Hydroquinone + Fumarate (R02164, EC 1.3.5.1). Catalysed by succinate dehydrogenase flavoprotein subunit: sdhA (TU94_21200), TU94_20290, sdhA (TU94_30370); succinate dehydrogenase iron-sulfur subunit: TU94_20285, TU94_21195, TU94_30375; succinate dehydrogenase cytochrome b subunit: TU94_20300, TU94_30365; succinate dehydrogenase membrane anchor subunit: TU94_20295.
  Pyruvate => (S)-2-Acetolactate. (S)-2-Acetolactate + CO2 <=> 2 Pyruvate (R00226, EC 2.2.1.6). Catalysed by acetolactate synthase I/II/III large subunit: TU94_12090, TU94_23240; acetolactate synthase I/III small subunit: TU94_23245.
  Pyruvate => Acetyl-CoA. 2 Reduced ferredoxin + Acetyl-CoA + CO2 + 2 H+ <=> 2 Oxidized ferredoxin + Pyruvate + CoA (R01196, EC 1.2.7.11). Catalysed by 2-oxoglutarate/2-oxoacid ferredoxin oxidoreductase subunit alpha: TU94_19215; 2-oxoglutarate/2-oxoacid ferredoxin oxidoreductase subunit beta: TU94_19210.
  Crotonoyl-CoA <=> (S)-3-Hydroxybutanoyl-CoA. (S)-3-Hydroxybutanoyl-CoA <=> Crotonoyl-CoA + H2O (R03026, EC 4.2.1.17). Catalysed by enoyl-CoA hydratase: TU94_14545; 3-hydroxyacyl-CoA dehydrogenase / enoyl-CoA hydratase / 3-hydroxybutyryl-CoA epimerase: TU94_28890.
  (S)-3-Hydroxybutanoyl-CoA <=> Acetoacetyl-CoA. (S)-3-Hydroxybutanoyl-CoA + NAD+ <=> Acetoacetyl-CoA + NADH + H+ (R01975, EC 1.1.1.35). Catalysed by 3-hydroxyacyl-CoA dehydrogenase / enoyl-CoA hydratase / 3-hydroxybutyryl-CoA epimerase: TU94_28890.
  (S)-3-Hydroxybutanoyl-CoA <=> Acetoacetyl-CoA. (S)-3-Hydroxybutanoyl-CoA + NADP+ <=> Acetoacetyl-CoA + NADPH + H+ (R01976, EC 1.1.1.157). Catalysed by 3-hydroxybutyryl-CoA dehydrogenase: TU94_16270, TU94_22525, TU94_22625, TU94_27485, TU94_06630.
  (S)-3-Hydroxybutanoyl-CoA <=> (R)-3-Hydroxybutanoyl-CoA (R03276, EC 5.1.2.3). Catalysed by 3-hydroxyacyl-CoA dehydrogenase / enoyl-CoA hydratase / 3-hydroxybutyryl-CoA epimerase: TU94_28890.
  Crotonoyl-CoA => Butanoyl-CoA. Butanoyl-CoA + NADP+ <=> Crotonoyl-CoA + NADPH + H+ (R09738, EC 1.3.1.86). Catalysed by crotonyl-CoA reductase: TU94_22520, TU94_27475.

The pathway described above: Butanoate metabolism - Streptomyces cyaneogriseus
KEGG pathway scw00650
Class: Metabolism > Carbohydrate metabolism
